Organism: Fibroporia radiculosa. Proteins placed by automatic annotation (unreviewed entries).

Sub-pathway: (S)-tetrahydrodipicolinate from L-aspartate
Step 2 of 4: aspartate-semialdehyde dehydrogenase (EC 1.2.1.11). Genes: FIBRA_07760 (J4H4T2)
  L-aspartate 4-semialdehyde + phosphate + NADP(+) = 4-phospho-L-aspartate + NADPH + H(+) [RHEA:24284]

Sub-pathway: LL-2,6-diaminopimelate from (S)-tetrahydrodipicolinate (succinylase route)
Step 3 of 3: succinyl-diaminopimelate desuccinylase (EC 3.5.1.18). Genes: FIBRA_00683 (J4I827)
  N-succinyl-(2S,6S)-2,6-diaminopimelate + H2O = (2S,6S)-2,6-diaminopimelate + succinate [RHEA:22608]

Pathway: L-lysine biosynthesis via DAP pathway (amino-acid biosynthesis) in Fibroporia radiculosa.
